Fatty acid beta-oxidation in Amycolatopsis jiangsuensis

Class: Lipid metabolism. Proteins placed by automatic annotation (unreviewed entries).

Member: 3-hydroxyacyl-CoA dehydrogenase (EC 1.1.1.35). Genes: BJY18_002231 (A0A840IQT2), BJY18_006107 (A0A840J5B2)
  a (3S)-3-hydroxyacyl-CoA + NAD(+) = a 3-oxoacyl-CoA + NADH + H(+) [RHEA:22432]
Other members. Genes: BJY18_000848 (A0A840IN96)
